A KEGG organism pathway
Organism: Paramixta manurensis (Prokaryotes > Bacteria > Enterobacteria > Paramixta)
Genes are placed on KEGG's reference pathway by orthology. The organism may not use every step.

Reaction sequence 1
Step 1: D-Glucuronate <=> D-Fructuronate (R01482, EC 5.3.1.12). Catalysed by glucuronate isomerase: PMPD1_3844.
Step 2: D-Fructuronate <=> D-Mannonate. D-Mannonate + NAD+ <=> D-Fructuronate + NADH + H+ (R02454, EC 1.1.1.57). Catalysed by fructuronate reductase: PMPD1_2875.
Step 3: D-Mannonate <=> 2-Dehydro-3-deoxy-D-gluconate. D-Mannonate <=> 2-Dehydro-3-deoxy-D-gluconate + H2O (R05606, EC 4.2.1.8). Catalysed by mannonate dehydratase: PMPD1_0240; mannonate dehydratase: PMPD1_2872.
Step 4: 2-Dehydro-3-deoxy-D-gluconate <=> 2-Dehydro-3-deoxy-6-phospho-D-gluconate. ATP + 2-Dehydro-3-deoxy-D-gluconate <=> ADP + 2-Dehydro-3-deoxy-6-phospho-D-gluconate (R01541, EC 2.7.1.45). Catalysed by 2-dehydro-3-deoxygluconokinase: PMPD1_0039, PMPD1_0154.
Step 5: 2-Dehydro-3-deoxy-6-phospho-D-gluconate <=> Pyruvate + D-Glyceraldehyde 3-phosphate. 2-Dehydro-3-deoxy-6-phospho-D-gluconate <=> D-Glyceraldehyde 3-phosphate + Pyruvate (R05605, EC 4.1.2.14). Catalysed by 2-dehydro-3-deoxyphosphogluconate aldolase / (4S)-4-hydroxy-2-oxoglutarate aldolase: PMPD1_0571, PMPD1_2534.

Further reactions
- UDP-glucose <=> UDP-glucuronate. UDP-glucose + H2O + 2 NAD+ <=> UDP-glucuronate + 2 NADH + 2 H+ (R00286, EC 1.1.1.22). Catalysed by UDPglucose 6-dehydrogenase: PMPD1_2374.
- D-Xylulose <=> D-Xylulose 5-phosphate. ATP + D-Xylulose <=> ADP + D-Xylulose 5-phosphate (R01639, EC 2.7.1.17). Catalysed by xylulokinase: PMPD1_0078, PMPD1_0576, PMPD1_1076, PMPD1_2271.
- D-Glucose 1-phosphate => UDP-glucose. UTP + D-Glucose 1-phosphate <=> Diphosphate + UDP-glucose (R00289, EC 2.7.7.9). Catalysed by UTP--glucose-1-phosphate uridylyltransferase: PMPD1_2375, PMPD1_2840.
- D-Galacturonate <=> D-Tagaturonate (R01983, EC 5.3.1.12). Catalysed by glucuronate isomerase: PMPD1_3844.
- D-Altronate => 2-Dehydro-3-deoxy-D-gluconate. D-Altronate <=> 2-Dehydro-3-deoxy-D-gluconate + H2O (R01540, EC 4.2.1.7). Catalysed by altronate hydrolase: PMPD1_3843.
- L-Gulonate <=> D-Fructuronate. L-Gulonate + NAD+ <=> D-Fructuronate + NADH + H+ (R10848, EC 1.1.1.380). Catalysed by L-gulonate 5-dehydrogenase: PMPD1_2873.
- 3-Dehydro-L-gulonate => 3-Dehydro-L-gulonate 6-phosphate. 3-Dehydro-L-gulonate + ATP <=> 3-Dehydro-L-gulonate 6-phosphate + ADP (R07127, EC 2.7.1.53). Catalysed by L-xylulokinase: PMPD1_0682.
- L-Xylulose <=> L-Xylulose 5-phosphate. ATP + L-Xylulose <=> ADP + L-Xylulose 5-phosphate (R01901, EC 2.7.1.53). Catalysed by L-xylulokinase: PMPD1_0682.
- 2,5-Dioxopentanoate => 2-Oxoglutarate. 2,5-Dioxopentanoate + NADP+ + H2O <=> 2-Oxoglutarate + NADPH + H+ (R00264, EC 1.2.1.26). Catalysed by 2,5-dioxopentanoate dehydrogenase: PMPD1_3743.
- D-Xylulose <=> D-Lyxose (R01898, EC 5.3.1.15). Catalysed by D-lyxose ketol-isomerase: PMPD1_2712.
- 5-Dehydro-4-deoxy-D-glucuronate <=> (4S)-4,6-Dihydroxy-2,5-dioxohexanoate (R04383, EC 5.3.1.17). Catalysed by 4-deoxy-L-threo-5-hexosulose-uronate ketol-isomerase: PMPD1_2049.
- 4-Deoxy-L-threo-hex-4-enopyranuronate <=> 5-Dehydro-4-deoxy-D-glucuronate (R13196, EC 4.2.99.25). Catalysed by unsaturated pyranuronate lyase: PMPD1_3963.
- 2-Dehydro-3-deoxy-D-gluconate <=> (4S)-4,6-Dihydroxy-2,5-dioxohexanoate. 2-Dehydro-3-deoxy-D-gluconate + NAD+ <=> (4S)-4,6-Dihydroxy-2,5-dioxohexanoate + NADH + H+ (R01542, EC 1.1.1.127). Catalysed by 2-dehydro-3-deoxy-D-gluconate 5-dehydrogenase: PMPD1_2048.
- D-Ribulose 5-phosphate <=> D-Xylulose 5-phosphate (R01529, EC 5.1.3.1). Catalysed by ribulose-phosphate 3-epimerase: PMPD1_0329, PMPD1_1125.
- D-Ribulose <=> D-Ribulose 5-phosphate. ATP + D-Ribulose <=> ADP + D-Ribulose 5-phosphate (R01526, EC 2.7.1.16, 2.7.1.47). Catalysed by L-ribulokinase: PMPD1_0075; D-ribulokinase: PMPD1_3046.
- D-Ribulose => D-Ribulose 1-phosphate. ATP + D-Ribulose <=> ADP + D-Ribulose 1-phosphate (R12695, EC 2.7.1.51). Catalysed by L-fuculokinase: PMPD1_1068, PMPD1_1254.
- D-Ribulose 1-phosphate <=> Glycerone phosphate + Glycolaldehyde (R12696, EC 4.1.2.17). Catalysed by L-fuculose-phosphate aldolase: PMPD1_1256.
- L-Ribulose <=> L-Ribulose 5-phosphate. ATP + L-Ribulose <=> ADP + L-Ribulose 5-phosphate (R02439, EC 2.7.1.16). Catalysed by L-ribulokinase: PMPD1_0075.
- D-Arabitol <=> D-Xylulose. D-Arabitol + NAD+ <=> D-Xylulose + NADH + H+ (R05604, EC 1.1.1.11). Catalysed by D-arabinitol 4-dehydrogenase: PMPD1_1232, PMPD1_2270.

Name of this pathway: Pentose and glucuronate interconversions - Paramixta manurensis
KEGG pathway pmak00040
Class: Metabolism > Carbohydrate metabolism

Modules complete in this genome
- Glucuronate degradation, glucuronate => pyruvate + glyceraldehyde-3P (M00061)
